AGORA2 Paeniclostridium sordellii UMC164: Methionine and cysteine metabolism
Organism: Paeniclostridium sordellii UMC164
12 reactions and 13 genes.
Reactions are grouped by the subsystem they have in other AGORA2 strains.

1. Adenosylhomocysteinase (AHC), EC 3.3.1.1
   S-Adenosyl-L-homocysteine + Water <-> Adenosine + L-homocysteine  (cytoplasm)
   Genes: Paeniclostridium_sordellii_UMC164__.RAST.CDS.350

2. 5-MethyltetrahydrofolateL-homocysteine S-methyltransferase (METSr), EC 2.1.1.13
   5-Methyltetrahydrofolate + L-homocysteine <-> proton + L-methionine + 5,6,7,8-Tetrahydrofolate  (cytoplasm)
   Genes: Paeniclostridium_sordellii_UMC164__.RAST.CDS.1267

3. Methionine Adenosyltransferase (METAT), EC 2.5.1.6
   ATP + Water + L-methionine -> S-Adenosyl-L-methionine + hydrogenphosphate + Diphosphate  (cytoplasm)
   Genes: Paeniclostridium_sordellii_UMC164__.RAST.CDS.3114 or Paeniclostridium_sordellii_UMC164__.RAST.CDS.426

4. methionine g lyase (METGL), EC 4.4.1.11
   Water + L-methionine -> 2-Oxobutanoate + Methanethiol + Ammonium  (cytoplasm)

5. L-methionine-S-oxide reductase, reversible (METSOXR1r), EC 1.8.4.13, 1.8.4.14
   L-Methionine Sulfoxide + Reduced thioredoxin <-> Water + L-methionine + Oxidized thioredoxin  (cytoplasm)
   Genes: Paeniclostridium_sordellii_UMC164__.RAST.CDS.3031

6. cysteine synthase (Thiosulfate) (CYSS3r), EC 2.5.1.47
   O-Acetyl-L-serine + Reduced thioredoxin + thiosulfate(2-) <-> Acetate + L-cysteine + proton + Sulfite + Oxidized thioredoxin  (cytoplasm)
   Genes: Paeniclostridium_sordellii_UMC164__.RAST.CDS.1066

7. Cysteine Desulfhydrase (CYSDS), EC 4.4.1.1
   L-cysteine + Water -> Hydrogen sulfide + Ammonium + Pyruvate  (cytoplasm)
   Genes: Paeniclostridium_sordellii_UMC164__.RAST.CDS.1631

8. cysteine synthase (CYSS), EC 2.5.1.47
   O-Acetyl-L-serine + Hydrogen sulfide -> Acetate + L-cysteine + proton  (cytoplasm)
   Genes: Paeniclostridium_sordellii_UMC164__.RAST.CDS.1066

9. S-adenosylhomocysteine nucleosidase reversible (AHCYSNS_r), EC 3.2.2.9
   S-Adenosyl-L-homocysteine + Water <-> Adenine + S-Ribosyl-L-homocysteine  (cytoplasm)
   Genes: (Paeniclostridium_sordellii_UMC164__.RAST.CDS.2209 or Paeniclostridium_sordellii_UMC164__.RAST.CDS.480 or Paeniclostridium_sordellii_UMC164__.RAST.CDS.633) and (Paeniclostridium_sordellii_UMC164__.RAST.CDS.633 or Paeniclostridium_sordellii_UMC164__.RAST.CDS.480 or Paeniclostridium_sordellii_UMC164__.RAST.CDS.2209)

10. cystathionine b-lyase (CYSTL), EC 4.4.1.8
   L-cystathionine + Water -> L-homocysteine + Ammonium + Pyruvate  (cytoplasm)
   Genes: Paeniclostridium_sordellii_UMC164__.RAST.CDS.1631

11. Serine acetyltransferase (EC 2.3.1.30) (SERATi)
   Acetyl-CoA + L-serine -> O-Acetyl-L-serine + Coenzyme A  (cytoplasm)
   Genes: Paeniclostridium_sordellii_UMC164__.RAST.CDS.1067

12. L-Serine Ammonia-Lyase Ec:4.3.1.17 (r0060)
   L-serine -> Ammonium + Pyruvate  (cytoplasm)
   Genes: Paeniclostridium_sordellii_UMC164__.RAST.CDS.164 and Paeniclostridium_sordellii_UMC164__.RAST.CDS.165